Glutathione biosynthesis in Rhynchosporium secalis

Class: Sulfur metabolism. Proteins placed by automatic annotation (unreviewed entries).

Sub-pathway: glutathione from L-cysteine and L-glutamate
Step 1 of 2: glutamate--cysteine ligase (EC 6.3.2.2). Genes: RSE6_01474 (A0A1E1LXW4)
  L-cysteine + L-glutamate + ATP = gamma-L-glutamyl-L-cysteine + ADP + phosphate + H(+) [RHEA:13285]
Step 2 of 2: glutathione synthase (EC 6.3.2.3). Genes: RSE6_12947 (A0A1E1MRN6)
  gamma-L-glutamyl-L-cysteine + glycine + ATP = glutathione + ADP + phosphate + H(+) [RHEA:13557]

Not placed at a step:
Other members. Genes: RSE6_05384 (A0A1E1M7M0)
